Arginine and proline metabolism in Brevundimonas naejangsanensis B1
Subsystem of EMBL GEMs Brevundimonas naejangsanensis B1, a genome-scale metabolic model of Brevundimonas naejangsanensis B1. It holds 28 reactions and 23 genes.
The model file names no subsystems; reactions are grouped by the subsystem or pathway that their identifiers have in BiGG, VMH, KEGG or MetaCyc, so a group may be only a fragment of its pathway.

1. Acetylornithine deacetylase, EC 3.5.1.16
   N2-Acetyl-L-ornithine + H2O => Acetate + Ornithine  (cytosol)
   Genes: WP_025976682.1

2. Ornithine carbamoyltransferase, EC 2.1.3.3
   Carbamoyl phosphate + Ornithine <=> L-Citrulline + H+ + Phosphate  (cytosol)
   Genes: WP_025978057.1

3. Argininosuccinate synthase, EC 6.3.4.5
   L-Aspartate + ATP + L-Citrulline => AMP + N(omega)-(L-Arginino)succinate + H+ + Diphosphate  (cytosol)
   Genes: WP_025976411.1

4. Argininosuccinate lyase, EC 4.3.2.1
   N(omega)-(L-Arginino)succinate <=> L-Arginine + Fumarate  (cytosol)
   Genes: WP_025976652.1

5. Arginine decarboxylase, EC 4.1.1.19
   L-Arginine + H+ => Agmatine + CO2  (cytosol)

6. Agmatinase, EC 3.5.3.11
   Agmatine + H2O => Putrescine + Urea  (cytosol)
   Genes: WP_051582144.1

7. Putrescine Transaminase, EC 2.6.1.82
   2-Oxoglutarate + Putrescine => 4-Aminobutanal + L-Glutamate  (cytosol)

8. Aminobutyraldehyde dehydrogenase, EC 1.2.1.3
   4-Aminobutanal + H2O + NAD+ => 4-Aminobutanoate + 2 H+ + NADH  (cytosol)
   Genes: WP_025978260.1 or WP_082891419.1

9. N-acetylglutamate synthase, EC 2.3.1.1
   Acetyl-CoA + L-Glutamate => N-Acetyl-L-glutamate + CoA + H+  (cytosol)
   Genes: WP_025976923.1 or WP_025978077.1

10. Acetylglutamate kinase, EC 2.7.2.8
   N-Acetyl-L-glutamate + ATP => N-Acetyl-L-glutamyl 5-phosphate + ADP  (cytosol)
   Genes: WP_025978669.1

11. N-acetyl-g-glutamyl-phosphate reductase, EC 1.2.1.38
   N-Acetyl-L-glutamate 5-semialdehyde + NADP+ + Phosphate <=> N-Acetyl-L-glutamyl 5-phosphate + H+ + NADPH  (cytosol)
   Genes: WP_025977427.1

12. Acetylornithine transaminase, EC 2.6.1.11
   N2-Acetyl-L-ornithine + 2-Oxoglutarate <=> N-Acetyl-L-glutamate 5-semialdehyde + L-Glutamate  (cytosol)
   Genes: WP_025978056.1

13. N-acetylornithine deacetylase
   N-Acetyl-L-glutamate 5-semialdehyde + H2O => Acetate + L-Glutamate 5-semialdehyde  (cytosol)
   Genes: WP_025976682.1

14. L-glutamate 5-semialdehyde dehydratase (spontaneous)
   L-Glutamate 5-semialdehyde => 1-Pyrroline-5-carboxylate + H+ + H2O  (cytosol)
   Genes: none (spontaneous)

15. 1-pyrroline-5-carboxylate dehydrogenase, EC 1.5.1.12
   1-Pyrroline-5-carboxylate + 2 H2O + NAD+ => L-Glutamate + H+ + NADH  (cytosol)
   Genes: WP_025978656.1

16. Glutamate 5-kinase, EC 2.7.2.11
   ATP + L-Glutamate => ADP + L-Glutamate 5-phosphate  (cytosol)
   Genes: WP_029972359.1

17. Glutamate-5-semialdehyde dehydrogenase, EC 1.2.1.41
   L-Glutamate 5-phosphate + H+ + NADPH => L-Glutamate 5-semialdehyde + NADP+ + Phosphate  (cytosol)
   Genes: WP_025976561.1

18. Pyrroline-5-carboxylate reductase, EC 1.5.1.2
   1-Pyrroline-5-carboxylate + 2 H+ + NADPH => NADP+ + L-Proline  (cytosol)
   Genes: WP_025976248.1

19. Proline dehydrogenase, EC 1.5.99.8
   FAD + L-Proline => 1-Pyrroline-5-carboxylate + FADH2 + H+  (cytosol)
   Genes: WP_025978656.1

20. Arginine succinyltransferase, EC 2.3.1.109
   L-Arginine + Succinyl-CoA => CoA + H+ + N2-Succinyl-L-arginine  (cytosol)
   Genes: WP_025976681.1

21. Succinylarginine dihydrolase, EC 3.5.3.23
   2 H+ + 2 H2O + N2-Succinyl-L-arginine => CO2 + 2 Ammonium + N2-Succinyl-L-ornithine  (cytosol)
   Genes: WP_025976679.1 or WP_025978056.1

22. Succinylornithine transaminase, EC 2.6.1.81
   2-Oxoglutarate + N2-Succinyl-L-ornithine => L-Glutamate + N2-Succinyl-L-glutamate 5-semialdehyde  (cytosol)
   Genes: WP_025976679.1 or WP_025978056.1

23. Succinylglutamic semialdehyde dehydrogenase, EC 1.2.1.71
   H2O + NAD+ + N2-Succinyl-L-glutamate 5-semialdehyde => 2 H+ + NADH + N2-Succinyl-L-glutamate  (cytosol)
   Genes: WP_025976680.1

24. Succinylglutamate desuccinylase, EC 3.5.1.96
   H2O + N2-Succinyl-L-glutamate => L-Glutamate + Succinate  (cytosol)

25. Ornithine Decarboxylase, EC 4.1.1.17
   H+ + Ornithine => CO2 + Putrescine  (cytosol)
   Genes: WP_025978648.1

26. Carbamoyl-phosphate synthase (glutamine-hydrolysing), EC 6.3.5.5
   2 ATP + L-Glutamine + H2O + Bicarbonate => 2 ADP + Carbamoyl phosphate + L-Glutamate + 2 H+ + Phosphate  (cytosol)
   Genes: WP_025978574.1 or WP_025978579.1 or (WP_025978574.1 and WP_025978579.1)

27. Succinate-semialdehyde dehydrogenase (NAD), EC 1.2.1.24
   H2O + NAD+ + Succinic semialdehyde => 2 H+ + NADH + Succinate  (cytosol)
   Genes: WP_025977956.1

28. Succinate-semialdehyde dehydrogenase (NADP), EC 1.2.1.79
   H2O + NADP+ + Succinic semialdehyde => 2 H+ + NADPH + Succinate  (cytosol)
   Genes: WP_025977956.1

Genes: WP_025978260.1, WP_082891419.1, WP_025978669.1, WP_025976923.1, WP_025978077.1, WP_025976682.1, WP_025978056.1, WP_051582144.1, WP_025977427.1, WP_025976652.1, WP_025976411.1, WP_025976681.1, WP_025978574.1, WP_025978579.1, WP_025976561.1, WP_029972359.1, WP_025978057.1, WP_025978648.1, WP_025978656.1, WP_025976248.1, WP_025976679.1, WP_025976680.1, WP_025977956.1